Exchange and demand reactions in unclassified Lachnospiraceae (metagenomic species pangenome msp_0507)
Subsystem of Gut microbiome atlas model msp_0507, a genome-scale metabolic model of unclassified Lachnospiraceae (metagenomic species pangenome msp_0507). It holds 141 reactions.

Boundary reactions, boundary, both ways: Cl-; Cu2+; Mg; Ca2+; H2O; H2; Fe2+; fe3; L-Alanine; L-Arginine; L-Asparagine; L-Aspartate; L-Cysteine; L-Glutamate; L-Glutamine; L-Histidine; L-Isoleucine; L-Leucine; L-Lysine; L-Methionine; L-Phenylalanine; L-Threonine; L-Tryptophan; L-Tyrosine; L-Valine; Glycine; L-Proline; Mn2+; Co2+; Folate; H+; Zn2+; L-Serine.
Boundary reactions, boundary, enters the system: Sulfate; Nitrite; Phosphate; D-Glucose; Adenosine; AMP; Deoxyadenosine; Deoxycytidine; D-Ribose; Heme; HYXN; Inosine; LACT; L-Arabinose; Maltose; Niacin; Pyridoxal; Riboflavin; Sucrose; Thymidine; Uracil; Uridine; PAN; D-Fructose; D-Mannose; beta D-Galactose; Starch; Melibiose; Sulfite.
Boundary reactions, boundary, leaves the system: NH3; Biomass; D-Lactate; Ethanol; Formate; L-Lactate; Propionate; CO2; Acetate; Succinate; (S,S)-2,3-Butanediol; BDOH; H2S; Acetaldehyde; Choline; Acetoacetate; Formaldehyde; Fumarate; indol; Isovaleric acid.
Boundary reactions, boundary, closed by default: O2; Amylotriose; BIOT; Cytidine; Cytosine; D-Alanine; Deoxyguanosine; Deoxyinosine; Deoxyuridine; Glycerol; GSH; Guanine; Homocysteine; L-Inositol; Ornithine; PPi; XAN; (R)-3-Hydroxybutanoate; 5'-Deoxyadenosine; BET; Calomide; Cbl; Citrate; Cys-Gly; Glycolaldehyde; Maltohexaose; Methanol; N-Acetyl-D-glucosamine; PM; Putrescine; Sorbitol; Spermidine; Taurine; Thiamin; Oxidized glutathione; Adenine; Nicotinamide; 4-Hydroxybenzoate; D-Glutamate; Nitrate; N-Acetyl-D-mannosamine; Siroheme; Selenate; Menaquinone 7; 2-Demethylmenaquinone 8; Menaquinone 8; Ubiquinone-8; ABEE; Neu5Ac; Nicotinamide ribonucleotide; 1,2-Diacyl-sn-glycerol dioctadecanoyl; Cholesterol; Oxalate; L-Fucose; Arabinan; Amylose; Melitose; H2O2; NO.